Organism: Mycobacterium bourgelatii. Proteins placed by automatic annotation (unreviewed entries).

Member: thymidylate synthase (EC 2.1.1.45). Genes: thyA (MBOU_18740, A0A7I9YMP0)
  dUMP + (6R)-5,10-methylene-5,6,7,8-tetrahydrofolate = 7,8-dihydrofolate + dTMP [RHEA:12104]
Member: thymidylate synthase (FAD) (EC 2.1.1.148). Genes: thyX (MBOU_18800, A0A7I9YMJ1)
  dUMP + (6R)-5,10-methylene-5,6,7,8-tetrahydrofolate + NADPH + H(+) = dTMP + (6S)-5,6,7,8-tetrahydrofolate + NADP(+) [RHEA:29043]

Pathway: dTTP biosynthesis (pyrimidine metabolism) in Mycobacterium bourgelatii.
